Hydrolases: acting on carbon-carbon bonds (EC 3.7) in the metabolic network rhea_MYCTU of Mycobacterium tuberculosis (strain ATCC 25618 / H37Rv)

- 4,5-9,10-diseco-3-hydroxy-5,9,17-trioxoandrosta-1(10),2-diene-4-oate hydrolase: (2Z,4Z)-2-hydroxyhexa-2,4-dienoate + H(+) + 3-[(3aS,4S,7aS)-7a-methyl-1,5-dioxo-octahydro-1H-inden-4-yl]propanoate <=> (1E,2Z)-3-hydroxy-5,9,17-trioxo-4,5:9,10-disecoandrosta-1(10),2-dien-4-oate + H2O [generic compartment 1]. Genes: hsaD. EC 3.7.1.17
- 2,6-dioxo-6-phenylhexa-3-enoate hydrolase: 2-oxopent-4-enoate + H(+) + benzoate <=> 2,6-dioxo-6-phenylhexa-3-enoate + H2O [generic compartment 1]. Genes: hsaD. EC 3.7.1.8
